Protoporphyrin-IX biosynthesis in Vibrio nereis

Class: Porphyrin-containing compound metabolism. Proteins placed by automatic annotation (unreviewed entries).

Sub-pathway: 5-aminolevulinate from L-glutamyl-tRNA(Glu)
Step 1 of 2: glutamyl-tRNA reductase (EC 1.2.1.70). Genes: hemA (AKJ17_17030, A0A0M0HK19)
  (S)-4-amino-5-oxopentanoate + tRNA(Glu) + NADP(+) = L-glutamyl-tRNA(Glu) + NADPH + H(+) [RHEA:12344]
Step 2 of 2: glutamate-1-semialdehyde 2,1-aminomutase (EC 5.4.3.8). Genes: hemL (AKJ17_02175, A0A0M0HSH4)
  (S)-4-amino-5-oxopentanoate = 5-aminolevulinate [RHEA:14265]

Sub-pathway: coproporphyrinogen-III from 5-aminolevulinate
Step 1 of 4: porphobilinogen synthase (EC 4.2.1.24). Genes: AKJ17_12580 (A0A0M0HML3)
  2 5-aminolevulinate = porphobilinogen + 2 H2O + H(+) [RHEA:24064]
Step 2 of 4: hydroxymethylbilane synthase (EC 2.5.1.61). Genes: hemC (AKJ17_16260, A0A0M0HKL6)
  4 porphobilinogen + H2O = hydroxymethylbilane + 4 NH4(+) [RHEA:13185]
Step 3 of 4: uroporphyrinogen-III synthase (EC 4.2.1.75). Genes: AKJ17_16265 (A0A0M0HJP2)
  hydroxymethylbilane = uroporphyrinogen III + H2O [RHEA:18965]
Step 4 of 4: uroporphyrinogen decarboxylase (EC 4.1.1.37). Genes: hemE (AKJ17_18055, A0A0M0HIM4)
  uroporphyrinogen III + 4 H(+) = coproporphyrinogen III + 4 CO2 [RHEA:19865]

Sub-pathway: protoporphyrinogen-IX from coproporphyrinogen-III (AdoMet route)
Step 1 of 1: coproporphyrinogen dehydrogenase (EC 1.3.98.3). Genes: AKJ17_12620 (A0A0M0HLN0)
  coproporphyrinogen III + 2 S-adenosyl-L-methionine = protoporphyrinogen IX + 2 5'-deoxyadenosine + 2 L-methionine + 2 CO2 [RHEA:15425]

Sub-pathway: protoporphyrinogen-IX from coproporphyrinogen-III (O2 route)
Step 1 of 1: coproporphyrinogen oxidase (EC 1.3.3.3). Genes: hemF (AKJ17_03415, A0A0M0HSC7)
  coproporphyrinogen III + O2 + 2 H(+) = protoporphyrinogen IX + 2 CO2 + 2 H2O [RHEA:18257]

Sub-pathway: protoporphyrin-IX from protoporphyrinogen-IX
Step 1 of 1: protoporphyrinogen IX dehydrogenase (quinone) (EC 1.3.5.3). Genes: hemG (AKJ17_03035, A0A0M0HS14)
  protoporphyrinogen IX + 3 a quinone = protoporphyrin IX + 3 a quinol [RHEA:65032]
  protoporphyrinogen IX + 3 a ubiquinone = protoporphyrin IX + 3 a ubiquinol [RHEA:63936]
  protoporphyrinogen IX + 3 a menaquinone = protoporphyrin IX + 3 a menaquinol [RHEA:27409]
